Organism: Pelosinus propionicus DSM 13327. Proteins placed by automatic annotation (unreviewed entries).

Sub-pathway: L-serine from 3-phospho-D-glycerate
Step 1 of 3: phosphoglycerate dehydrogenase (EC 1.1.1.95); 2-oxoglutarate reductase (EC 1.1.1.399). Genes: SAMN04490355_102155 (A0A1I4L2H0)
  (2R)-3-phosphoglycerate + NAD(+) = 3-phosphooxypyruvate + NADH + H(+) [RHEA:12641]
  (R)-2-hydroxyglutarate + NAD(+) = 2-oxoglutarate + NADH + H(+) [RHEA:49612]
Step 2 of 3: phosphoserine transaminase (EC 2.6.1.52). Genes: serC (SAMN04490355_102153, A0A1I4L3D3)
  O-phospho-L-serine + 2-oxoglutarate = 3-phosphooxypyruvate + L-glutamate [RHEA:14329]
  4-(phosphooxy)-L-threonine + 2-oxoglutarate = (R)-3-hydroxy-2-oxo-4-phosphooxybutanoate + L-glutamate [RHEA:16573]

Pathway: L-serine biosynthesis (amino-acid biosynthesis) in Pelosinus propionicus DSM 13327.
